Polypeptide chain elongation in Sulfurimonas hongkongensis

Class: Protein biosynthesis. Proteins placed by automatic annotation (unreviewed entries).

Other members. Genes: efp (M947_08810, T0KQ18)
